Pentose phosphate pathway in unclassified Lachnospiraceae (metagenomic species pangenome msp_0365)
Subsystem of Gut microbiome atlas model msp_0365, a genome-scale metabolic model of unclassified Lachnospiraceae (metagenomic species pangenome msp_0365). It holds 15 reactions.
The model file names no subsystems; reactions are grouped by the subsystem or pathway that their identifiers have in BiGG, VMH, KEGG or MetaCyc, so a group may be only a fragment of its pathway.

1. ATP:D-ribose 5-phosphotransferase (rxn00772), EC 2.7.1.15
   ATP + D-Ribose => ADP + ribose-5-phosphate  (cytosol)

2. ATP:D-ribose-5-phosphate pyrophosphotransferase (rxn00770), EC 2.7.6.1
   ATP + ribose-5-phosphate => AMP + PRPP  (cytosol)

3. D-Ribose-5-phosphate ketol-isomerase (rxn00777), EC 5.3.1.6
   ribose-5-phosphate <=> D-Ribulose5-phosphate  (cytosol)

4. D-Ribulose-5-phosphate 3-epimerase (rxn01116), EC 5.1.3.1
   D-Ribulose5-phosphate <=> D-Xylulose5-phosphate  (cytosol)

5. D-arabino-3-Hexulose 6-phosphate formaldehyde-lyase (rxn03643), EC 4.1.2.-
   Formaldehyde + D-Ribulose5-phosphate => D-arabino-6-Phospho-hex-3-ulose  (cytosol)

6. D-Ribose 1,5-phosphomutase (rxn00778), EC 5.4.2.2, 5.4.2.7
   Ribose 1-phosphate <=> ribose-5-phosphate  (cytosol)

7. 6-Phospho-D-glucono-1,5-lactone lactonohydrolase (rxn01476), EC 3.1.1.31
   H2O + 6-phospho-D-glucono-1-5-lactone => H+ + 6-Phospho-D-gluconate  (cytosol)

8. 2-Deoxy-D-ribose 1-phosphate 1,5-phosphomutase (rxn01986), EC 5.4.2.7
   deoxyribose-1-phosphate <=> deoxyribose-5-phosphate  (cytosol)

9. 2-Deoxy-D-ribose-5-phosphate acetaldehyde-lyase (rxn00784), EC 4.1.2.4
   deoxyribose-5-phosphate <=> Acetaldehyde + Glyceraldehyde3-phosphate  (cytosol)

10. Sedoheptulose-7-phosphate:D-glyceraldehyde-3-phosphate (rxn01200), EC 2.2.1.1
   Glyceraldehyde3-phosphate + Sedoheptulose7-phosphate => ribose-5-phosphate + D-Xylulose5-phosphate  (cytosol)

11. Sedoheptulose-7-phosphate:D-glyceraldehyde-3-phosphate (rxn01333), EC 2.2.1.2
   Glyceraldehyde3-phosphate + Sedoheptulose7-phosphate <=> D-fructose-6-phosphate + D-Erythrose4-phosphate  (cytosol)

12. Deoxyribokinase (rxn01987), EC 2.7.1.15
   ADP + deoxyribose-5-phosphate <=> ATP + Thyminose  (cytosol)

13. D-glucose:ubiquinone oxidoreductase (rxn07122), EC 1.1.5.2
   D-Glucose + Q => Gluconolactone + QH2  (cytosol)

14. glyceraldehyde ferredoxin oxidoreductase (rxn14108), EC 1.2.7.5
   H2O + D-Glyceraldehyde + Oxidizedferredoxin <=> H+ + Glycerate + Reducedferredoxin  (cytosol)

15. glycerate kinase (rxn08647), EC 2.7.1.31
   ATP + Glycerate => ADP + 2-Phospho-D-glycerate  (cytosol)